A KEGG organism pathway
Organism: Tachyglossus aculeatus (Australian echidna) (Eukaryotes > Animals > Mammals > Monotremata)
Projected from a reference pathway through KEGG orthologs, so not all of it need apply to this organism.
Only part of this genome's gene assignments is listed here.

[Reactions]
* 2-Oxo-3-hydroxy-4-phosphobutanoate <=> O-Phospho-4-hydroxy-L-threonine. O-Phospho-4-hydroxy-L-threonine + 2-Oxoglutarate <=> 2-Oxo-3-hydroxy-4-phosphobutanoate + L-Glutamate (R05085, EC 2.6.1.52). Catalysed by phosphoserine aminotransferase: PSAT1 (119947992).
* Pyridoxine phosphate => Pyridoxal phosphate. Pyridoxine phosphate + Oxygen <=> Hydrogen peroxide + Pyridoxal phosphate (R00278, EC 1.4.3.5). Catalysed by pyridoxamine 5'-phosphate oxidase: PNPO (119935169).
* Pyridoxal => Pyridoxal phosphate. ATP + Pyridoxal <=> ADP + Pyridoxal phosphate (R00174, EC 2.7.1.35). Catalysed by pyridoxine kinase: PDXK (119939956).
* Pyridoxal phosphate => Pyridoxal. Pyridoxal phosphate + H2O <=> Pyridoxal + Orthophosphate (R00173, EC 3.1.3.74). Catalysed by pyridoxal phosphatase: PDXP (119936879).
* Pyridoxal => 4-Pyridoxate. Pyridoxal + Oxygen + H2O <=> 4-Pyridoxate + Hydrogen peroxide (R01709, EC 1.2.3.1). Catalysed by aldehyde oxidase: AOX1 (119930657).
* Pyridoxine <=> Pyridoxal. Pyridoxine + Oxygen <=> Pyridoxal + Hydrogen peroxide (R01711, EC 1.4.3.5). Catalysed by pyridoxamine 5'-phosphate oxidase: PNPO.
* Pyridoxine => Pyridoxine phosphate. ATP + Pyridoxine <=> ADP + Pyridoxine phosphate (R01909, EC 2.7.1.35). Catalysed by pyridoxine kinase: PDXK.
* Pyridoxine phosphate => Pyridoxine. Pyridoxine + Orthophosphate <=> Pyridoxine phosphate + H2O (R01911, EC 3.1.3.74). Catalysed by pyridoxal phosphatase: PDXP.
* Pyridoxamine phosphate => Pyridoxal phosphate. Pyridoxamine phosphate + H2O + Oxygen <=> Pyridoxal phosphate + Ammonia + Hydrogen peroxide (R00277, EC 1.4.3.5). Catalysed by pyridoxamine 5'-phosphate oxidase: PNPO.
* Pyridoxamine <=> Pyridoxal. Pyridoxamine + H2O + Oxygen <=> Pyridoxal + Ammonia + Hydrogen peroxide (R01710, EC 1.4.3.5). Catalysed by pyridoxamine 5'-phosphate oxidase: PNPO.
* Pyridoxamine => Pyridoxamine phosphate. ATP + Pyridoxamine <=> ADP + Pyridoxamine phosphate (R02493, EC 2.7.1.35). Catalysed by pyridoxine kinase: PDXK.
* Pyridoxamine phosphate => Pyridoxamine. Pyridoxamine + Orthophosphate <=> Pyridoxamine phosphate + H2O (R02494, EC 3.1.3.74). Catalysed by pyridoxal phosphatase: PDXP.

The pathway described above: Vitamin B6 metabolism - Tachyglossus aculeatus (Australian echidna)
KEGG pathway tacu00750
Class: Metabolism > Metabolism of cofactors and vitamins
